UDP-N-acetyl-alpha-D-glucosamine biosynthesis in Monilinia laxa

Class: Nucleotide-sugar biosynthesis. Proteins placed by automatic annotation (unreviewed entries).

Sub-pathway: N-acetyl-alpha-D-glucosamine 1-phosphate from alpha-D-glucosamine 6-phosphate (route I)
Step 1 of 2: glucosamine-phosphate N-acetyltransferase (EC 2.3.1.4). Genes: EYC80_006665 (A0A5N6JYW4), EYC80_005268 (A0A5N6KJP4)
  D-glucosamine 6-phosphate + acetyl-CoA = N-acetyl-D-glucosamine 6-phosphate + CoA + H(+) [RHEA:10292]
Step 2 of 2: phosphoacetylglucosamine mutase (EC 5.4.2.3). Genes: EYC80_009875 (A0A5N6JQX9)
  N-acetyl-alpha-D-glucosamine 1-phosphate = N-acetyl-D-glucosamine 6-phosphate [RHEA:23804]

Sub-pathway: alpha-D-glucosamine 6-phosphate from D-fructose 6-phosphate
Step 1 of 1: glutamine--fructose-6-phosphate transaminase (isomerizing) (EC 2.6.1.16). Genes: EYC80_006122 (A0A5N6KG72)
  D-fructose 6-phosphate + L-glutamine = D-glucosamine 6-phosphate + L-glutamate [RHEA:13237]

Not placed at a step:
Other members. Genes: EYC80_001837 (A0A5N6K681)
